Organism: Alteribacter keqinensis. Proteins placed by automatic annotation (unreviewed entries).

Sub-pathway: acetyl-CoA from acetate
Step 1 of 2: acetate kinase (EC 2.7.2.1). Genes: ackA (EBO34_10610, A0A3M7TXL5)
  acetate + ATP = acetyl phosphate + ADP [RHEA:11352]

Pathway: acetyl-CoA biosynthesis (metabolic intermediate biosynthesis) in Alteribacter keqinensis.
